One subsystem of EMBL GEMs Streptomyces turgidiscabies Car8, a genome-scale metabolic model of Streptomyces turgidiscabies Car8: 6 reactions and 7 genes.
The model file names no subsystems; reactions are grouped by the subsystem or pathway that their identifiers have in BiGG, VMH, KEGG or MetaCyc, so a group may be only a fragment of its pathway.

- ATP + CoA + Hexadecanoate (n-C16:0) => AMP + Palmitoyl-CoA (n-C16:0CoA) + Diphosphate in the cytosol. Fatty acid  CoA ligase  hexadecanoate (EC 6.2.1.3), encoded by menE [WP_006373499_1] or PV735_RS33220 [WP_006376483_1] or PV735_RS30740 [WP_006377995_1] or PV735_RS13300 [WP_006378401_1] or PV735_RS00060 [WP_006378498_1] or PV735_RS02325 [WP_006380359_1] or PV735_RS19060 [WP_006381876_1].
- ATP + CoA + Hexadecenoate (n-C16:1) => AMP + Hexadecenoyl-CoA (n-C16:1CoA) + Diphosphate in the cytosol. Fatty acid  CoA ligase  hexadecenoate, encoded by PV735_RS13300 [WP_006378401_1] or PV735_RS00060 [WP_006378498_1] or PV735_RS02325 [WP_006380359_1] or PV735_RS19060 [WP_006381876_1].
- ATP + CoA + Octadecanoate (n-C18:0) => AMP + Diphosphate + Stearoyl-CoA (n-C18:0CoA) in the cytosol. Fatty acid  CoA ligase  octadecanoate (EC 6.2.1.3), encoded by PV735_RS19060 [WP_006381876_1].
- ATP + CoA + Octadecenoate (n-C18:1) => AMP + Octadecenoyl-CoA (n-C18:1CoA) + Diphosphate in the cytosol. Fatty acid  CoA ligase  octadecenoate, encoded by PV735_RS13300 [WP_006378401_1] or PV735_RS00060 [WP_006378498_1] or PV735_RS02325 [WP_006380359_1] or PV735_RS19060 [WP_006381876_1].
- ATP + CoA + Arachidic acid => AMP + Diphosphate + Arachidyl coenzyme A in the cytosol. Fatty-acid--CoA ligase, encoded by PV735_RS19060 [WP_006381876_1].
- ATP + CoA + Octanoate (n-C8:0) => AMP + Octanoyl-CoA (n-C8:0CoA) + Diphosphate in the cytosol. Fatty-acid--CoA ligase (octanoate) (EC 6.2.1.3), encoded by PV735_RS19060 [WP_006381876_1].

Subsystem: Fatty acid activation